Pathway: Chloroalkane and chloroalkene degradation - Actinomadura madurae
KEGG pathway amaz00625
Organism: Actinomadura madurae (Prokaryotes > Bacteria > Actinomycetota > Actinomadura)
Derived from the reference map by orthology, which does not show that the pathway is active here.
Class: Metabolism > Xenobiotics biodegradation and metabolism

## Reactions
- Formaldehyde => Formate. Formaldehyde + NAD+ + H2O <=> Formate + NADH + H+ (R00604, EC 1.2.1.46). Catalysed by glutathione-independent formaldehyde dehydrogenase: fdhA (LUW76_43570).
- 1,2-Dichloroethane => 2-Chloroethanol. 1,2-Dichloroethane + H2O <=> 2-Chloroethanol + Hydrochloric acid (R05284, EC 3.8.1.5). Catalysed by haloalkane dehalogenase: LUW76_45545.
- Chloroacetaldehyde => Chloroacetic acid. Chloroacetaldehyde + NAD+ + H2O <=> Chloroacetic acid + NADH + H+ (R05286, EC 1.2.1.3). Catalysed by aldehyde dehydrogenase (NAD+): LUW76_39140, LUW76_45250, LUW76_05820, LUW76_09135.
- Chloroacetic acid => Glycolate. Chloroacetic acid + H2O <=> Glycolate + Hydrochloric acid (R05287, EC 3.8.1.2, 3.8.1.3). Catalysed by 2-haloacid dehalogenase: LUW76_47625, LUW76_13885; haloacetate dehalogenase: LUW76_05355, LUW76_27655.
- trans-1,3-Dichloropropene => trans-3-Chloro-2-propene-1-ol. trans-1,3-Dichloropropene + H2O <=> trans-3-Chloro-2-propene-1-ol + Hydrochloric acid (R05367, EC 3.8.1.5). Catalysed by haloalkane dehalogenase: LUW76_45545.
- trans-3-Chloro-2-propene-1-ol => trans-3-Chloroallyl aldehyde. trans-3-Chloro-2-propene-1-ol + NAD+ <=> trans-3-Chloroallyl aldehyde + NADH + H+ (R05233, EC 1.1.1.1). Catalysed by alcohol dehydrogenase: LUW76_05990, LUW76_08760; alcohol dehydrogenase, propanol-preferring: LUW76_09820, LUW76_32730.
- trans-3-Chloroallyl aldehyde => trans-3-Chloroacrylic acid. trans-3-Chloroallyl aldehyde + H2O <=> trans-3-Chloroacrylic acid + 2 H+ (R05237, EC 1.2.1.3). Catalysed by aldehyde dehydrogenase (NAD+): LUW76_39140, LUW76_45250, LUW76_05820, LUW76_09135.
- cis-1,3-Dichloropropene => cis-3-Chloro-2-propene-1-ol. cis-1,3-Dichloropropene + H2O <=> cis-3-Chloro-2-propene-1-ol + Hydrochloric acid (R05368, EC 3.8.1.5). Catalysed by haloalkane dehalogenase: LUW76_45545.
- cis-3-Chloro-2-propene-1-ol => cis-3-Chloroallyl aldehyde. cis-3-Chloro-2-propene-1-ol + NAD+ <=> cis-3-Chloroallyl aldehyde + NADH + H+ (R05234, EC 1.1.1.1). Catalysed by alcohol dehydrogenase: LUW76_05990, LUW76_08760; alcohol dehydrogenase, propanol-preferring: LUW76_09820, LUW76_32730.
- cis-3-Chloroallyl aldehyde => cis-3-Chloroacrylic acid. cis-3-Chloroallyl aldehyde + H2O <=> cis-3-Chloroacrylic acid + 2 H+ (R05238, EC 1.2.1.3). Catalysed by aldehyde dehydrogenase (NAD+): LUW76_39140, LUW76_45250, LUW76_05820, LUW76_09135.
